One subsystem of Path2Models BMID000000141232, a genome-scale metabolic model of Burkholderia vietnamiensis (strain G4 / LMG 22486): 5 reactions and 7 genes.
The model assigns no subsystems; reactions are grouped by the KEGG pathway of their KEGG reaction, so a group may be only a fragment of its pathway. Arrows are two-way because the pipeline did not curate directions.

reaction | equation | compartment | EC | gene rule | PMID
Geranylgeranyl-diphosphate:geranylgeranyl-diphosphate geranylgeranyltransferase | 2 Geranylgeranyl diphosphate <=> diphosphate(3-) + (1R,2R,3R)-prephytoene diphosphate | intracellular | 2.5.1.32, 2.5.1.99 | Bcep1808_1861 or Bcep1808_3806 | -
prephytoene diphosphate:geranylgeranyl-diphosphate geranylgeranyltransferase | diphosphate(3-) + 15-cis-phytoene <=> (1R,2R,3R)-prephytoene diphosphate | intracellular | 2.5.1.32 | Bcep1808_1861 or Bcep1808_3806 | -
prephytoene diphosphate:geranylgeranyl-diphosphate geranylgeranyltransferase | diphosphate(3-) + all-trans-phytoene <=> (1R,2R,3R)-prephytoene diphosphate | intracellular | 2.5.1.32, 2.5.1.99 | Bcep1808_1861 or Bcep1808_3806 or MetaCyc_GJNA_3887_MONOMER or MetaCyc_GJNA_1911_MONOMER | -
farnesyl-diphosphate:farnesyl-diphosphate farnesyltransferase | 2 Farnesyl diphosphate <=> diphosphate(3-) + presqualene diphosphate | intracellular | 2.5.1.-, 2.5.1.103, 2.5.1.21, 2.5.1.96 | Bcep1808_4828 or MetaCyc_GJNA_3887_MONOMER or MetaCyc_GJNA_1911_MONOMER or MetaCyc_GJNA_4911_MONOMER | -
torulene:oxygen 4',5'-oxidoreductase (bond-cleaving) | dioxygen + torulene <=> 3-methylbut-2-enal + 4'-apo-beta-carotenal | intracellular | 1.13.11.59 | MetaCyc_GJNA_288_MONOMER | -

Subsystem: Carotenoid biosynthesis